Protein modification > phosphorylation > TKL protein kinase superfamily > protein kinase (LRR-VII)
Triticum turgidum, MapMan bin assignment (PLAZA 5.0)

Identifier: 18.4.1.7
Parent bin: Protein modification > phosphorylation > TKL protein kinase superfamily

Genes assigned to this bin (10):
TRITD5Av1G237210, TRITD4Av1G070960, TRITD7Bv1G155140, TRITD7Av1G189160, TRITD2Av1G234870, TRITD4Bv1G105900, TRITD4Bv1G182980, TRITD5Bv1G113110, TRITD5Av1G133960, TRITD2Bv1G196940
